IMP biosynthesis via de novo pathway in Pelistega indica

Class: Purine metabolism. Proteins placed by automatic annotation (unreviewed entries).

Sub-pathway: IMP from 5-formamido-1-(5-phospho-D-ribosyl)imidazole-4-carboxamide
Step 1 of 1: IMP cyclohydrolase (EC 3.5.4.10); phosphoribosylaminoimidazolecarboxamide formyltransferase (EC 2.1.2.3). Genes: purH (V757_01400, V8G9T9)
  IMP + H2O = 5-formamido-1-(5-phospho-D-ribosyl)imidazole-4-carboxamide [RHEA:18445]
  (6R)-10-formyltetrahydrofolate + 5-amino-1-(5-phospho-beta-D-ribosyl)imidazole-4-carboxamide = 5-formamido-1-(5-phospho-D-ribosyl)imidazole-4-carboxamide + (6S)-5,6,7,8-tetrahydrofolate [RHEA:22192]

Sub-pathway: N(1)-(5-phospho-D-ribosyl)glycinamide from 5-phospho-alpha-D-ribose 1-diphosphate
Step 1 of 2: amidophosphoribosyltransferase (EC 2.4.2.14). Genes: purF (V757_03710, V8GA17)
  5-phospho-beta-D-ribosylamine + L-glutamate + diphosphate = 5-phospho-alpha-D-ribose 1-diphosphate + L-glutamine + H2O [RHEA:14905]
Step 2 of 2: phosphoribosylamine--glycine ligase (EC 6.3.4.13). Genes: purD (V757_07830, V8G361)
  5-phospho-beta-D-ribosylamine + glycine + ATP = N(1)-(5-phospho-beta-D-ribosyl)glycinamide + ADP + phosphate + H(+) [RHEA:17453]

Sub-pathway: N(2)-formyl-N(1)-(5-phospho-D-ribosyl)glycinamide from N(1)-(5-phospho-D-ribosyl)glycinamide (10-formyl THF route)
Step 1 of 1: phosphoribosylglycinamide formyltransferase 1 (EC 2.1.2.2). Genes: purN (V757_04230, V8G8Z0)
  N(1)-(5-phospho-beta-D-ribosyl)glycinamide + (6R)-10-formyltetrahydrofolate = N(2)-formyl-N(1)-(5-phospho-beta-D-ribosyl)glycinamide + (6S)-5,6,7,8-tetrahydrofolate + H(+) [RHEA:15053]

Sub-pathway: 5-amino-1-(5-phospho-D-ribosyl)imidazole from N(2)-formyl-N(1)-(5-phospho-D-ribosyl)glycinamide
Step 1 of 2: phosphoribosylformylglycinamidine synthase (EC 6.3.5.3). Genes: purL (V757_09935, V8FZ28)
  N(2)-formyl-N(1)-(5-phospho-beta-D-ribosyl)glycinamide + L-glutamine + ATP + H2O = 2-formamido-N(1)-(5-O-phospho-beta-D-ribosyl)acetamidine + L-glutamate + ADP + phosphate + H(+) [RHEA:17129]
Step 2 of 2: phosphoribosylformylglycinamidine cyclo-ligase (EC 6.3.3.1). Genes: purM (V757_00620, V8GBE2)
  2-formamido-N(1)-(5-O-phospho-beta-D-ribosyl)acetamidine + ATP = 5-amino-1-(5-phospho-beta-D-ribosyl)imidazole + ADP + phosphate + H(+) [RHEA:23032]

Sub-pathway: 5-amino-1-(5-phospho-D-ribosyl)imidazole-4-carboxylate from 5-amino-1-(5-phospho-D-ribosyl)imidazole (N5-CAIR route)
Step 1 of 2: 5-(carboxyamino)imidazole ribonucleotide synthase (EC 6.3.4.18). Genes: purK (V757_09000, V8FYK2)
  5-amino-1-(5-phospho-beta-D-ribosyl)imidazole + hydrogencarbonate + ATP = 5-carboxyamino-1-(5-phospho-D-ribosyl)imidazole + ADP + phosphate + 2 H(+) [RHEA:19317]

Sub-pathway: 5-amino-1-(5-phospho-D-ribosyl)imidazole-4-carboxamide from 5-amino-1-(5-phospho-D-ribosyl)imidazole-4-carboxylate
Step 1 of 2: phosphoribosylaminoimidazolesuccinocarboxamide synthase (EC 6.3.2.6). Genes: purC (V757_09010, V8FZS1)
  5-amino-1-(5-phospho-D-ribosyl)imidazole-4-carboxylate + L-aspartate + ATP = (2S)-2-[5-amino-1-(5-phospho-beta-D-ribosyl)imidazole-4-carboxamido]succinate + ADP + phosphate + 2 H(+) [RHEA:22628]
Step 2 of 2: adenylosuccinate lyase (EC 4.3.2.2). Genes: V757_07905 (V8G1L0)
  (2S)-2-[5-amino-1-(5-phospho-beta-D-ribosyl)imidazole-4-carboxamido]succinate = 5-amino-1-(5-phospho-beta-D-ribosyl)imidazole-4-carboxamide + fumarate [RHEA:23920]
  N(6)-(1,2-dicarboxyethyl)-AMP = fumarate + AMP [RHEA:16853]

Sub-pathway: formate from 10-formyl-5,6,7,8-tetrahydrofolate
Step 1 of 1: formyltetrahydrofolate deformylase (EC 3.5.1.10). Genes: purU (V757_12580, V8FQF0)
  (6R)-10-formyltetrahydrofolate + H2O = (6S)-5,6,7,8-tetrahydrofolate + formate + H(+) [RHEA:19833]
